# Bacterial secretion system - Virgibacillus salidurans
KEGG pathway vik03070
Organism: Virgibacillus salidurans (Prokaryotes > Bacteria > Bacilli > Virgibacillus)
The steps and any description are KEGG's general ones. This genome's genes are matched to them by orthology.
Class: Environmental Information Processing > Membrane transport

[Genes]
  secDF (KFZ58_10950): protein translocase subunit SecDF [K12257]
  secE (KFZ58_00740): preprotein translocase subunit SecE [K03073]
  secG (KFZ58_12685): preprotein translocase subunit SecG [K03075]
  secY (KFZ58_00915): preprotein translocase subunit SecY [K03076]
  yajC (KFZ58_10980): preprotein translocase subunit YajC [K03210]
  spoIIIJ (KFZ58_19050): YidC family membrane integrase SpoIIIJ [K03217]
  secA (KFZ58_13050): preprotein translocase subunit SecA [K03070; EC 7.4.2.8]
  ftsY (KFZ58_08695): signal recognition particle-docking protein FtsY [K03110]
  ffh (KFZ58_08705): signal recognition particle protein [K03106; EC 3.6.5.4]
  KFZ58_06180: twin-arginine translocase TatA/TatE family subunit [K03116]
  KFZ58_09470: twin-arginine translocase TatA/TatE family subunit [K03116]
  KFZ58_09475: twin-arginine translocase TatA/TatE family subunit [K03116]
  tatA (KFZ58_14860): twin-arginine translocase TatA/TatE family subunit [K03116]
  tatC (KFZ58_09465): twin-arginine translocase subunit TatC [K03118]
